Ectoine biosynthesis in Halalkalibacter akibai JCM 9157

Class: Amine and polyamine biosynthesis. Proteins placed by automatic annotation (unreviewed entries).

Sub-pathway: L-ectoine from L-aspartate 4-semialdehyde
Step 1 of 3: diaminobutyrate--2-oxoglutarate transaminase (EC 2.6.1.76). Genes: JCM9157_3584 (W4QYP1)
  L-2,4-diaminobutanoate + 2-oxoglutarate = L-aspartate 4-semialdehyde + L-glutamate [RHEA:11160]
Step 2 of 3: diaminobutyrate acetyltransferase (EC 2.3.1.178). Genes: ectA (JCM9157_3583, W4QXP4)
  L-2,4-diaminobutanoate + acetyl-CoA = (2S)-4-acetamido-2-aminobutanoate + CoA + H(+) [RHEA:16901]
Step 3 of 3: ectoine synthase (EC 4.2.1.108). Genes: ectC (JCM9157_3585, W4QWA5)
  (2S)-4-acetamido-2-aminobutanoate = L-ectoine + H2O [RHEA:17281]
